RNA processing > RNA modification > mRNA methylation > adenosine N6-methylation > E3 ubiquitin ligase (HAKAI)
Tripterygium wilfordii, MapMan bin assignment (PLAZA 5.0)

Identifier: 16.5.8.1.2
Parent bin: RNA processing > RNA modification > mRNA methylation > adenosine N6-methylation

Genes assigned to this bin (2):
- TWI74G0304
- TWI77G0073
